One subsystem of EMBL GEMs Chryseobacterium halperniae LMG 24401, a genome-scale metabolic model of Chryseobacterium halperniae LMG 24401: 6 reactions and 6 genes.
The model file names no subsystems; reactions are grouped by the subsystem or pathway that their identifiers have in BiGG, VMH, KEGG or MetaCyc, so a group may be only a fragment of its pathway.

reaction | equation | compartment | EC | gene rule | PMID
Nicotinate-mononucleotide adenylyltransferase | ATP + Deamino-NAD+ + L-Glutamine + H2O -> AMP + L-Glutamate + H+ + NAD+ + Diphosphate | cytosol | 6.3.5.1 | WP_034975025.1 | -
Nicotinamide ribonucleotide phosphohydrolase | H2O + NMN -> Phosphate + N Ribosylnicotinamide C11H15N2O5 | cytosol | 3.1.3.5 | WP_034962752.1 or WP_034973746.1 or WP_034976411.1 | -
Purine nucleoside phosphorylase | Phosphate + N Ribosylnicotinamide C11H15N2O5 <-> H+ + Nicotinamide + Alpha-D-Ribose 1-phosphate | cytosol | 2.4.2.1 | WP_034972893.1 or WP_034975256.1 | -
Nucleotide phosphatase | H+ + Nicotinate + Alpha-D-Ribose 1-phosphate -> Phosphate + Nicotinate D-ribonucleoside | cytosol | 2.4.2.1 | WP_034972893.1 | -
Nicotinate D-ribonucleotide synthase (ATP) | ATP + Nicotinate D-ribonucleoside -> ADP + H+ + Nicotinate D-ribonucleotide | cytosol | 2.7.1.173 | WP_034962752.1 or WP_034976411.1 | -
5'-nucleotidase | H2O + Nicotinate D-ribonucleotide -> Phosphate + Nicotinate D-ribonucleoside | cytosol | 3.1.3.5 | WP_034973746.1 or WP_034976411.1 | -

Genes: WP_034975025.1, WP_034962752.1, WP_034976411.1, WP_034973746.1, WP_034972893.1, WP_034975256.1

Subsystem: NAD Metabolism